formate assimilation into 5,10-methylenetetrahydrofolate in Candidatus Merdicola faecigallinarum
Subsystem of Merdicola_faecigallinarum_corn_gapFilled_adapted (ParkinsonLab/Chicken_microbiome), a genome-scale metabolic model of Candidatus Merdicola faecigallinarum. It holds 3 reactions and 2 genes.

- ATP + Formate + Tetrahydrofolate → Phosphate + ADP + 10-Formyltetrahydrofolate in the cytosol. Formate:tetrahydrofolate ligase (ADP-forming) (EC 6.3.4.3), encoded by k141_248_28356_30011.
- H2O + 5-10-Methenyltetrahydrofolate ⇌ H+ + 10-Formyltetrahydrofolate in the cytosol. 5,10-Methenyltetrahydrofolate 5-hydrolase(decyclizing) (EC 3.5.4.9), encoded by k141_125_23085_23918.
- NADP + 5-10-Methylenetetrahydrofolate ⇌ NADPH + 5-10-Methenyltetrahydrofolate in the cytosol. 5,10-methylenetetrahydrofolate:NADP+ oxidoreductase (EC 1.5.1.5), encoded by k141_125_23085_23918.

Genes: k141_248_28356_30011, k141_125_23085_23918